# Pantothenate and CoA biosynthesis - Christiangramia salexigens
KEGG pathway grl00770
Organism: Christiangramia salexigens (Prokaryotes > Bacteria > Bacteroidota > Christiangramia)
Genes are placed on KEGG's reference pathway by orthology. The organism may not use every step.
Class: Metabolism > Metabolism of cofactors and vitamins

[Pantothenate biosynthesis, valine/L-aspartate => pantothenate (module M00119, complete in this genome)]
(1) L-Valine <=> 3-Methyl-2-oxobutanoic acid. L-Valine + 2-Oxoglutarate <=> 3-Methyl-2-oxobutanoic acid + L-Glutamate (R01214, EC 2.6.1.42). Catalysed by branched-chain amino acid aminotransferase: LPB144_04320, LPB144_06905.
(2) 3-Methyl-2-oxobutanoic acid => 2-Dehydropantoate. 5,10-Methylenetetrahydrofolate + 3-Methyl-2-oxobutanoic acid + H2O <=> Tetrahydrofolate + 2-Dehydropantoate (R01226, EC 2.1.2.11). Catalysed by 3-methyl-2-oxobutanoate hydroxymethyltransferase: LPB144_01815.
(3) 2-Dehydropantoate <=> (R)-Pantoate. (R)-Pantoate + NADP+ <=> 2-Dehydropantoate + NADPH + H+ (R02472, EC 1.1.1.169). Catalysed by 2-dehydropantoate 2-reductase: LPB144_11540.
(4) New starting compound: L-Aspartate => beta-Alanine. L-Aspartate <=> beta-Alanine + CO2 (R00489, EC 4.1.1.11). Catalysed by aspartate 1-decarboxylase: LPB144_09385.
(5) (R)-Pantoate + beta-Alanine => Pantothenate. ATP + (R)-Pantoate + beta-Alanine <=> AMP + Diphosphate + Pantothenate (R02473, EC 6.3.2.1). Catalysed by pantoate--beta-alanine ligase: LPB144_09380.

[Coenzyme A biosynthesis, pantothenate => CoA (module M00120, complete in this genome)]
(1) Pantothenate => D-4'-Phosphopantothenate. ATP + Pantothenate <=> ADP + D-4'-Phosphopantothenate (R03018, EC 2.7.1.33). Catalysed by type III pantothenate kinase: LPB144_11820.
(2) D-4'-Phosphopantothenate => (R)-4'-Phosphopantothenoyl-L-cysteine. CTP + D-4'-Phosphopantothenate + L-Cysteine <=> CMP + Diphosphate + (R)-4'-Phosphopantothenoyl-L-cysteine (R04231, EC 6.3.2.5). Catalysed by phosphopantothenoylcysteine decarboxylase / phosphopantothenate---cysteine ligase: LPB144_00575.
(3) (R)-4'-Phosphopantothenoyl-L-cysteine => Pantetheine 4'-phosphate. (R)-4'-Phosphopantothenoyl-L-cysteine <=> Pantetheine 4'-phosphate + CO2 (R03269, EC 4.1.1.36). Catalysed by phosphopantothenoylcysteine decarboxylase / phosphopantothenate---cysteine ligase: LPB144_00575.
(4) Pantetheine 4'-phosphate <=> Dephospho-CoA. ATP + Pantetheine 4'-phosphate <=> Diphosphate + Dephospho-CoA (R03035, EC 2.7.7.3). Catalysed by pantetheine-phosphate adenylyltransferase: LPB144_13160.
(5) Dephospho-CoA => CoA. ATP + Dephospho-CoA <=> ADP + CoA (R00130, EC 2.7.1.24). Catalysed by dephospho-CoA kinase: LPB144_00605.

[Further reactions]
* CoA + Apo-[acyl-carrier protein] => Acyl-carrier protein + Adenosine 3',5'-bisphosphate. CoA + Apo-[acyl-carrier protein] <=> Adenosine 3',5'-bisphosphate + Acyl-carrier protein (R01625, EC 2.7.8.7, 2.7.8.-). Catalysed by holo-[acyl-carrier protein] synthase: LPB144_03645; 4'-phosphopantetheinyl transferase: LPB144_11410.
* Acyl-carrier protein => Pantetheine 4'-phosphate + Apo-[acyl-carrier protein]. Acyl-carrier protein + H2O <=> Pantetheine 4'-phosphate + Apo-[acyl-carrier protein] (R01623, EC 3.1.4.14). Catalysed by acyl carrier protein phosphodiesterase: LPB144_01970.
* Pyruvate => (S)-2-Acetolactate. (S)-2-Acetolactate + CO2 <=> 2 Pyruvate (R00226, EC 2.2.1.6). Catalysed by acetolactate synthase I/II/III large subunit: LPB144_01715; acetolactate synthase I/III small subunit: LPB144_01720.
* (S)-2-Acetolactate => (R)-2,3-Dihydroxy-3-methylbutanoate. (R)-2,3-Dihydroxy-3-methylbutanoate + NADP+ <=> (S)-2-Acetolactate + NADPH + H+ (R04439, EC 1.1.1.86). Catalysed by ketol-acid reductoisomerase: LPB144_01725.
* (R)-2,3-Dihydroxy-3-methylbutanoate => 3-Methyl-2-oxobutanoic acid. (R)-2,3-Dihydroxy-3-methylbutanoate <=> 3-Methyl-2-oxobutanoic acid + H2O (R04441, EC 4.2.1.9). Catalysed by dihydroxy-acid dehydratase: LPB144_01710.
* Pantetheine => Pantetheine 4'-phosphate. ATP + Pantetheine <=> ADP + Pantetheine 4'-phosphate (R02971, EC 2.7.1.33). Catalysed by type III pantothenate kinase: LPB144_11820.
* N-((R)-Pantothenoyl)-L-cysteine => (R)-4'-Phosphopantothenoyl-L-cysteine. ATP + N-((R)-Pantothenoyl)-L-cysteine <=> ADP + (R)-4'-Phosphopantothenoyl-L-cysteine (R04391, EC 2.7.1.33). Catalysed by type III pantothenate kinase: LPB144_11820.

[Modules complete in this genome]
* Valine/isoleucine biosynthesis, pyruvate => valine / 2-oxobutanoate => isoleucine (M00019)
* Pantothenate biosynthesis, valine/L-aspartate => pantothenate (M00119)
* Coenzyme A biosynthesis, pantothenate => CoA (M00120)
